Complex: Predicted complex CD46-TRIM16L
Organism: Homo sapiens
Complex Portal accession: CPX-18559

Components:
CD46 (Membrane cofactor protein, UniProt P15529)
TRIM16L (Tripartite motif-containing protein 16-like protein, UniProt Q309B1)

hu.MAP: huMAP3_04098.1
Evidence: machine learning method evidence used in automatic assertion (ECO:0008004)